# Lipid metabolism > lipid A biosynthesis > 3-deoxy-D-manno-octulosonic acid (Kdo) transferase (KdtA)

Organism: Gossypium hirsutum
Source: MapMan bin assignment (PLAZA 5.0)

Genes assigned to this bin (2):
- Gohir.D04G105500
- Gohir.A04G066728

Identifier: 5.6.6
Parent bin: Lipid metabolism > lipid A biosynthesis
